Isopentenyl diphosphate biosynthesis via DXP pathway in Aliiruegeria lutimaris

Class: Isoprenoid biosynthesis. Proteins placed by automatic annotation (unreviewed entries).

Sub-pathway: isopentenyl diphosphate from 1-deoxy-D-xylulose 5-phosphate
Step 1 of 6: 1-deoxy-D-xylulose-5-phosphate reductoisomerase (EC 1.1.1.267). Genes: dxr (SAMN04488026_1004112, A0A1G8LQ25)
  2-C-methyl-D-erythritol 4-phosphate + NADP(+) = 1-deoxy-D-xylulose 5-phosphate + NADPH + H(+) [RHEA:13717]
Step 3 of 6: 4-(cytidine 5'-diphospho)-2-C-methyl-D-erythritol kinase (EC 2.7.1.148). Genes: ispE (SAMN04488026_100861, A0A1G8P3P5)
  4-CDP-2-C-methyl-D-erythritol + ATP = 4-CDP-2-C-methyl-D-erythritol 2-phosphate + ADP + H(+) [RHEA:18437]
Step 4 of 6: 2-C-methyl-D-erythritol 2,4-cyclodiphosphate synthase (EC 4.6.1.12); 2-C-methyl-D-erythritol 4-phosphate cytidylyltransferase (EC 2.7.7.60). Genes: ispDF (SAMN04488026_103827, A0A1G9B4L7)
  4-CDP-2-C-methyl-D-erythritol 2-phosphate = 2-C-methyl-D-erythritol 2,4-cyclic diphosphate + CMP [RHEA:23864]
  2-C-methyl-D-erythritol 4-phosphate + CTP + H(+) = 4-CDP-2-C-methyl-D-erythritol + diphosphate [RHEA:13429]
Step 5 of 6: (E)-4-hydroxy-3-methylbut-2-enyl-diphosphate synthase (flavodoxin) (EC 1.17.7.3). Genes: ispG (SAMN04488026_11382, A0A1G9PBK8)
  (2E)-4-hydroxy-3-methylbut-2-enyl diphosphate + oxidized [flavodoxin] + H2O + 2 H(+) = 2-C-methyl-D-erythritol 2,4-cyclic diphosphate + reduced [flavodoxin] [RHEA:43604]
Step 6 of 6: 4-hydroxy-3-methylbut-2-enyl diphosphate reductase (EC 1.17.7.4). Genes: ispH (SAMN04488026_1006100, A0A1G8MZW8)
  isopentenyl diphosphate + 2 oxidized [2Fe-2S]-[ferredoxin] + H2O = (2E)-4-hydroxy-3-methylbut-2-enyl diphosphate + 2 reduced [2Fe-2S]-[ferredoxin] + 2 H(+) [RHEA:24488]
  dimethylallyl diphosphate + 2 oxidized [2Fe-2S]-[ferredoxin] + H2O = (2E)-4-hydroxy-3-methylbut-2-enyl diphosphate + 2 reduced [2Fe-2S]-[ferredoxin] + 2 H(+) [RHEA:24825]
